Organism: Winogradskyella epiphytica. Proteins placed by automatic annotation (unreviewed entries).

Sub-pathway: D-glyceraldehyde 3-phosphate and acetaldehyde from 2-deoxy-alpha-D-ribose 1-phosphate
Step 2 of 2: deoxyribose-phosphate aldolase (EC 4.1.2.4). Genes: deoC (DFQ11_10260, A0A2V4YDC7)
  2-deoxy-D-ribose 5-phosphate = D-glyceraldehyde 3-phosphate + acetaldehyde [RHEA:12821]

Pathway: 2-deoxy-D-ribose 1-phosphate degradation (carbohydrate degradation) in Winogradskyella epiphytica.
